Carbohydrate metabolism > starch metabolism > degradation > hydrolysis and phosphorolysis > starch-debranching activities
Chondrus crispus, MapMan bin assignment (Mercator4 X4, Ensembl Plants 39)

Identifier: 3.2.2.3.2
Parent bin: Carbohydrate metabolism > starch metabolism > degradation > hydrolysis and phosphorolysis
Child terms with annotated genes: Carbohydrate metabolism > starch metabolism > degradation > hydrolysis and phosphorolysis > starch-debranching activities > isoamylase-type enzyme (2)

Carbohydrate metabolism > starch metabolism > degradation > hydrolysis and phosphorolysis > starch-debranching activities > isoamylase-type enzyme (2):
- CHC_T00008313001 (Isoamylase, Iso1)
- CHC_T00009540001 (Isoamylase glycoside hydrolase family GH13, Hsp33)
